Glycerol degradation via glycerol kinase pathway in Plasmodium fragile

Class: Polyol metabolism. Proteins placed by automatic annotation (unreviewed entries).

Other members. Genes: AK88_04959 (A0A0D9QED3)
